Chromatin organisation > post-translational histone modification > histone lysine methylation > class-I histone methyltransferase activities > PRC2 histone methylation complex > VRN/FIS/EMF core subcomplexes > catalytic component CLF/SWN/MEA
Miscanthus sinensis, MapMan bin assignment (PLAZA 5.0)

Identifier: 12.3.3.2.1.1.4
Parent bin: Chromatin organisation > post-translational histone modification > histone lysine methylation > class-I histone methyltransferase activities > PRC2 histone methylation complex > VRN/FIS/EMF core subcomplexes

Genes assigned to this bin (4):
Misin01G379900 Misin02G368300 Misin18G056000 Misin19G056100
